A KEGG organism pathway
Organism: Sulfitobacter albidus (Prokaryotes > Bacteria > Alphaproteobacteria > Sulfitobacter)
The steps and any description are KEGG's general ones. This genome's genes are matched to them by orthology.

Genes:
* dnaQ (KDD17_14885): DNA polymerase III subunit epsilon [K02342; EC 2.7.7.7]
* dnaE (KDD17_01920): DNA polymerase III subunit alpha [K02337; EC 2.7.7.7]
* KDD17_12915: DNA polymerase III subunit gamma/tau [K02343; EC 2.7.7.7]
* KDD17_04735: DNA polymerase III subunit delta' [K02341; EC 2.7.7.7]
* KDD17_06190: DNA polymerase III subunit chi [K02339; EC 2.7.7.7]
* KDD17_15185: DNA polymerase III subunit beta [K02338; EC 2.7.7.7]
* KDD17_08055: replicative DNA helicase [K02314; EC 5.6.2.3]
* ssb (KDD17_06020): single-stranded DNA-binding protein [K03111]
* rnhA (KDD17_12530): ribonuclease HI [K03469; EC 3.1.26.4]
* KDD17_16455: ribonuclease HII [K03470; EC 3.1.26.4]
* polA (KDD17_15940): DNA polymerase I [K02335; EC 2.7.7.7]
* ligA (KDD17_06345): NAD-dependent DNA ligase LigA [K01972; EC 6.5.1.2]

Name of this pathway: DNA replication - Sulfitobacter albidus
KEGG pathway sual03030
Class: Genetic Information Processing > Replication and repair
